A KEGG organism pathway
Organism: Chlorella variabilis (Eukaryotes > Plants > Green algae > Trebouxiophyceae)
Genes are placed on KEGG's reference pathway by orthology. The organism may not use every step.

Genes:
* CHLNCDRAFT_140333: hypothetical protein [K14617]
* CHLNCDRAFT_138549: hypothetical protein [K05665; EC 7.6.2.3]
* CHLNCDRAFT_143584: hypothetical protein [K05665; EC 7.6.2.3]
* CHLNCDRAFT_50028: hypothetical protein [K13885]
* CHLNCDRAFT_138483: hypothetical protein
* CHLNCDRAFT_58775: hypothetical protein

This pathway is Vitamin digestion and absorption - Chlorella variabilis.
KEGG pathway cvr04977
Class: Organismal Systems > Digestive system
